Organism: Vibrio ezurae NBRC 102218. Proteins placed by automatic annotation (unreviewed entries).

Sub-pathway: 2-oxobutanoate from L-threonine
Step 1 of 1: threonine ammonia-lyase (EC 4.3.1.19). Genes: ilvA (VEZ01S_51_00060, U3CTU4)
  L-threonine = 2-oxobutanoate + NH4(+) [RHEA:22108]

Sub-pathway: L-isoleucine from 2-oxobutanoate
Step 1 of 4: acetolactate synthase (EC 2.2.1.6). Genes: ilvI (VEZ01S_05_01150, U3AFN0), ilvH (VEZ01S_05_01140, U3AYC1), ilvG (VEZ01S_51_00100, U3B6R6)
  2 pyruvate + H(+) = (2S)-2-acetolactate + CO2 [RHEA:25249]
Step 2 of 4: ketol-acid reductoisomerase (NADP(+)) (EC 1.1.1.86); ketol-acid reductoisomerase [NAD(P)(+)] (EC 1.1.1.383). Genes: ilvC (VEZ01S_57_00030, U3B5Z1)
  (2R)-2,3-dihydroxy-3-methylbutanoate + NADP(+) = (2S)-2-acetolactate + NADPH + H(+) [RHEA:22068]
  (2R,3R)-2,3-dihydroxy-3-methylpentanoate + NADP(+) = (S)-2-ethyl-2-hydroxy-3-oxobutanoate + NADPH + H(+) [RHEA:13493]
Step 3 of 4: dihydroxy-acid dehydratase (EC 4.2.1.9). Genes: ilvD (VEZ01S_51_00070, U3CIX5)
  (2R,3R)-2,3-dihydroxy-3-methylpentanoate = (S)-3-methyl-2-oxopentanoate + H2O [RHEA:27694]
  (2R)-2,3-dihydroxy-3-methylbutanoate = 3-methyl-2-oxobutanoate + H2O [RHEA:24809]
Step 4 of 4: branched-chain-amino-acid transaminase (EC 2.6.1.42). Genes: ilvE (VEZ01S_51_00080, U3B5A8)
  L-isoleucine + 2-oxoglutarate = (S)-3-methyl-2-oxopentanoate + L-glutamate [RHEA:24801]
  L-valine + 2-oxoglutarate = 3-methyl-2-oxobutanoate + L-glutamate [RHEA:24813]
  L-leucine + 2-oxoglutarate = 4-methyl-2-oxopentanoate + L-glutamate [RHEA:18321]

Pathway: L-isoleucine biosynthesis (amino-acid biosynthesis) in Vibrio ezurae NBRC 102218.
